MapMan bin: RNA processing > pre-mRNA splicing > spliceosome-associated non-snRNP factor activities > splicing factor (NSR)
Species: Eucalyptus grandis
Database: MapMan bin assignment (PLAZA 5.0)
Identifier: 16.2.6.6
Parent bin: RNA processing > pre-mRNA splicing > spliceosome-associated non-snRNP factor activities

Genes assigned to this bin (3):
- LOC104436324 (uncharacterized LOC104436324)
- LOC104437550 (nuclear speckle RNA-binding protein A)
- LOC104449611 (RNA-binding protein 2)
